MapMan bin: Multi-process regulation > TOR (Target Of Rapamycin) signalling > TOR kinase substrates > TOR-dependent regulatory protein (TAP46) of protein phosphatase complex
Species: Physcomitrium patens
Database: MapMan bin assignment (MapMan store resource 542)
Identifier: 27.10.2.3
Parent bin: Multi-process regulation > TOR (Target Of Rapamycin) signalling > TOR kinase substrates

Genes assigned to this bin (2):
- pp3c27_2230v3.1
- pp3c27_2200v3.1
